FMN biosynthesis in Bartonella tamiae Th239

Class: Cofactor biosynthesis. Proteins placed by automatic annotation (unreviewed entries).

Sub-pathway: FMN from riboflavin (ATP route)
Step 1 of 1: riboflavin kinase (EC 2.7.1.26); FAD synthase (EC 2.7.7.2). Genes: ME5_00746 (J1K011)
  riboflavin + ATP = FMN + ADP + H(+) [RHEA:14357]
  FMN + ATP + H(+) = FAD + diphosphate [RHEA:17237]
